Organism: Luteimonas viscosa. Proteins placed by automatic annotation (unreviewed entries).

Sub-pathway: L-kynurenine from L-tryptophan
Step 1 of 2: tryptophan 2,3-dioxygenase (EC 1.13.11.11). Genes: kynA (FZO89_12870, A0A5D4XX73)
  L-tryptophan + O2 = N-formyl-L-kynurenine [RHEA:24536]

Pathway: L-tryptophan degradation via kynurenine pathway (amino-acid degradation) in Luteimonas viscosa.
